DCAR_012077 targets
Daucus carota, PlantRegMap

Method: promoter scan with the factor's binding motif, no further support

Genes with the motif in their promoter (438):
DCAR_000310, DCAR_000334, DCAR_000388, DCAR_000433, DCAR_000631, DCAR_000763, DCAR_000799, DCAR_000940, DCAR_000998, DCAR_001048, DCAR_001098, DCAR_001331, DCAR_001346, DCAR_001418, DCAR_001419, DCAR_001473, DCAR_001680, DCAR_001704, DCAR_001810, DCAR_001813, DCAR_001856, DCAR_001929, DCAR_002079, DCAR_002132, DCAR_002149,
DCAR_002179, DCAR_002278, DCAR_002345, DCAR_002366, DCAR_002377, DCAR_002525, DCAR_002529, DCAR_002579, DCAR_002701, DCAR_002867, DCAR_003035, DCAR_003076, DCAR_003139, DCAR_003175, DCAR_003343, DCAR_003355, DCAR_003385, DCAR_003389, DCAR_003517, DCAR_003532, DCAR_003555, DCAR_003623, DCAR_003774, DCAR_003796, DCAR_004126,
DCAR_004382, DCAR_004396, DCAR_004418, DCAR_004463, DCAR_004596, DCAR_004678, DCAR_004749, DCAR_004838, DCAR_004844, DCAR_004895, DCAR_004999, DCAR_005006, DCAR_005271, DCAR_005318, DCAR_005336, DCAR_005356, DCAR_005509, DCAR_005526, DCAR_005610, DCAR_005676, DCAR_005736, DCAR_005785, DCAR_005792, DCAR_005850, DCAR_005980,
DCAR_005986, DCAR_005993, DCAR_005994, DCAR_006130, DCAR_006269, DCAR_006285, DCAR_006330, DCAR_006477, DCAR_006496, DCAR_006550, DCAR_006600, DCAR_006671, DCAR_006810, DCAR_006811, DCAR_006823, DCAR_006833, DCAR_006921, DCAR_006982, DCAR_007042, DCAR_007084, DCAR_007158, DCAR_007206, DCAR_007304, DCAR_007379, DCAR_007536,
DCAR_007538, DCAR_007561, DCAR_007740, DCAR_007825, DCAR_007836, DCAR_007957, DCAR_008045, DCAR_008113, DCAR_008286, DCAR_008288, DCAR_008292, DCAR_008347, DCAR_008364, DCAR_008462, DCAR_008463, DCAR_008494, DCAR_008522, DCAR_008574, DCAR_008598, DCAR_008600, DCAR_008625, DCAR_008748, DCAR_009040, DCAR_009058, DCAR_009167,
DCAR_009243, DCAR_009275, DCAR_009300, DCAR_009330, DCAR_009611, DCAR_009670, DCAR_009689, DCAR_009713, DCAR_009880, DCAR_010060, DCAR_010066, DCAR_010151, DCAR_010228, DCAR_010300, DCAR_010432, DCAR_010462, DCAR_010512, DCAR_010518, DCAR_010521, DCAR_010522, DCAR_010546, DCAR_010892, DCAR_010931, DCAR_010971, DCAR_010980,
DCAR_011021, DCAR_011227, DCAR_011228, DCAR_011289, DCAR_011336, DCAR_011453, DCAR_011495, DCAR_011620, DCAR_011658, DCAR_011689, DCAR_011707, DCAR_011738, DCAR_011765, DCAR_011766, DCAR_011768, DCAR_011811, DCAR_011853, DCAR_012005, DCAR_012105, DCAR_012190, DCAR_012191, DCAR_012223, DCAR_012248, DCAR_012322, DCAR_012623,
DCAR_012625, DCAR_012634, DCAR_012812, DCAR_012818, DCAR_012831, DCAR_012903, DCAR_012967, DCAR_013073, DCAR_013256, DCAR_013257, DCAR_013271, DCAR_013288, DCAR_013298, DCAR_013309, DCAR_013327, DCAR_013363, DCAR_013545, DCAR_013557, DCAR_013660, DCAR_013683, DCAR_013748, DCAR_013815, DCAR_013864, DCAR_013878, DCAR_013997,
DCAR_014008, DCAR_014045, DCAR_014078, DCAR_014121, DCAR_014122, DCAR_014250, DCAR_014275, DCAR_014396, DCAR_014427, DCAR_014480, DCAR_014696, DCAR_014843, DCAR_014918, DCAR_014919, DCAR_014950, DCAR_015025, DCAR_015059, DCAR_015193, DCAR_015194, DCAR_015240, DCAR_015256, DCAR_015290, DCAR_015291, DCAR_015324, DCAR_015367,
DCAR_015404, DCAR_015481, DCAR_015532, DCAR_015567, DCAR_015615, DCAR_015655, DCAR_015817, DCAR_016076, DCAR_016098, DCAR_016188, DCAR_016325, DCAR_016373, DCAR_016414, DCAR_016476, DCAR_016514, DCAR_016517, DCAR_016519, DCAR_016520, DCAR_016538, DCAR_016600, DCAR_016731, DCAR_016793, DCAR_016851, DCAR_017065, DCAR_017066,
DCAR_017166, DCAR_017181, DCAR_017490, DCAR_017499, DCAR_017536, DCAR_017724, DCAR_017744, DCAR_017782, DCAR_017902, DCAR_017911, DCAR_018186, DCAR_018321, DCAR_018492, DCAR_018539, DCAR_018631, DCAR_018652, DCAR_018663, DCAR_018676, DCAR_018690, DCAR_018731, DCAR_018751, DCAR_018790, DCAR_018804, DCAR_018810, DCAR_019053,
DCAR_019055, DCAR_019184, DCAR_019359, DCAR_019372, DCAR_019416, DCAR_019558, DCAR_019608, DCAR_019661, DCAR_019714, DCAR_019755, DCAR_019778, DCAR_019975, DCAR_019981, DCAR_020019, DCAR_020061, DCAR_020133, DCAR_020190, DCAR_020195, DCAR_020224, DCAR_020245, DCAR_020282, DCAR_020337, DCAR_020396, DCAR_020563, DCAR_020589,
DCAR_020773, DCAR_020788, DCAR_020852, DCAR_020862, DCAR_020889, DCAR_020900, DCAR_021065, DCAR_021130, DCAR_021152, DCAR_021282, DCAR_021366, DCAR_021521, DCAR_021527, DCAR_021537, DCAR_021687, DCAR_021757, DCAR_021982, DCAR_022126, DCAR_022166, DCAR_022261, DCAR_022262, DCAR_022402, DCAR_022536, DCAR_022576, DCAR_022700,
DCAR_022853, DCAR_022952, DCAR_023147, DCAR_023363, DCAR_023381, DCAR_023559, DCAR_023865, DCAR_023975, DCAR_024063, DCAR_024264, DCAR_024339, DCAR_024643, DCAR_024650, DCAR_024718, DCAR_024730, DCAR_024894, DCAR_024998, DCAR_025154, DCAR_025158, DCAR_025161, DCAR_025176, DCAR_025327, DCAR_025419, DCAR_025505, DCAR_025519,
DCAR_025568, DCAR_025569, DCAR_025672, DCAR_025818, DCAR_025878, DCAR_025884, DCAR_025915, DCAR_026015, DCAR_026103, DCAR_026146, DCAR_026257, DCAR_026258, DCAR_026268, DCAR_026270, DCAR_026312, DCAR_026412, DCAR_026439, DCAR_026533, DCAR_026610, DCAR_026646, DCAR_026723, DCAR_026780, DCAR_026806, DCAR_026808, DCAR_027142,
DCAR_027289, DCAR_027315, DCAR_027541, DCAR_027575, DCAR_027600, DCAR_027697, DCAR_027775, DCAR_027781, DCAR_027859, DCAR_027911, DCAR_027958, DCAR_028258, DCAR_028276, DCAR_028308, DCAR_028536, DCAR_028624, DCAR_028787, DCAR_028899, DCAR_028955, DCAR_029091, DCAR_029183, DCAR_029250, DCAR_029277, DCAR_029279, DCAR_029280,
DCAR_029403, DCAR_029587, DCAR_029683, DCAR_029848, DCAR_029989, DCAR_030152, DCAR_030228, DCAR_030269, DCAR_030362, DCAR_030404, DCAR_030430, DCAR_030505, DCAR_030626, DCAR_030672, DCAR_030690, DCAR_030697, DCAR_030829, DCAR_031017, DCAR_031053, DCAR_031167, DCAR_031175, DCAR_031176, DCAR_031180, DCAR_031222, DCAR_031230,
DCAR_031410, DCAR_031436, DCAR_031584, DCAR_031605, DCAR_031654, DCAR_031818, DCAR_031974, DCAR_031996, DCAR_032004, DCAR_032006, DCAR_032266, DCAR_032426, DCAR_032544
